Mcf2
Organism: Rattus norvegicus (translated from human by orthology)
Identifier: A0A8I6A9Q4

Regulation collected from pathway and interaction resources:
Binding partners, no direction known: Nme1 [IntAct, SPIKE; PMID 18470881]